One subsystem of EMBL GEMs Mycobacterium marinum E11, a genome-scale metabolic model of Mycobacterium marinum E11: 14 reactions and 22 genes.
The model file names no subsystems; reactions are grouped by the subsystem or pathway that their identifiers have in BiGG, VMH, KEGG or MetaCyc, so a group may be only a fragment of its pathway.

- CoA + S Succinyldihydrolipoamide → Succinyl-CoA + Dihydrolipoamide in the cytosol. Oxoglutarate dehydrogenase (dihydrolipoamide S-succinyltransferase) (EC 2.3.1.61), encoded by sucB.
- ATP + CoA + Succinate ⇌ ADP + Phosphate + Succinyl-CoA in the cytosol. Succinyl-CoA synthetase (ADP-forming) (EC 6.2.1.5), encoded by sucC and sucD.
- 2-Demethylmenaquinol 8 + Fumarate → 2-Demethylmenaquinone 8 + Succinate in the cytosol. Fumarate reductase (EC 1.3.99.1), encoded by (MMARE11_RS02340 and MMARE11_RS05765 and sdhA and sdhC) or (MMARE11_RS02345 and MMARE11_RS05765 and sdhA and sdhC) or (MMARE11_RS05755 and MMARE11_RS05765 and sdhA and sdhC).
- Fumarate + H2O ⇌ L-Malate in the cytosol. Fumarase (EC 4.2.1.2), encoded by MMARE11_RS20740.
- L-Malate + NAD+ ⇌ H+ + NADH + Oxaloacetate in the cytosol. Malate dehydrogenase (EC 1.1.1.37), encoded by MMARE11_RS19895.
- Acetyl-CoA + H2O + Oxaloacetate → Citrate + CoA + H+ in the cytosol. Citrate synthase (EC 2.3.3.3), encoded by MMARE11_RS22125 or MMARE11_RS22140 or MMARE11_RS06645.
- Citrate ⇌ Isocitrate in the cytosol. Aconitase (EC 4.2.1.3), encoded by MMARE11_RS10880.
- Isocitrate + NADP+ ⇌ 2-Oxoglutarate + CO2 + NADPH in the cytosol. Isocitrate dehydrogenase (NADP) (EC 1.1.1.42), encoded by MMARE11_RS05685 or MMARE11_RS00735.
- 2-Oxoglutarate + H+ → CO2 + Succinic semialdehyde in the cytosol. 2 oxoglutarate decarboxylase (EC 4.1.1.71), encoded by MMARE11_RS19875.
- Citrate → Acetate + Oxaloacetate in the cytosol. Citrate lyase (EC 4.1.3.6), encoded by MMARE11_RS18460 or MMARE11_RS14710.
- L-Malate + Ubiquinone-8 → Oxaloacetate + Ubiquinol-8 in the cytosol. Malate dehydrogenase (ubiquinone 8 as acceptor), encoded by mqo.
- L-Malate + Menaquinone 8 → Menaquinol 8 + Oxaloacetate in the cytosol. Malate dehydrogenase (menaquinone 8 as acceptor), encoded by mqo.
- Fumarate + Menaquinol 8 → Menaquinone 8 + Succinate in the cytosol. Fumarate reductase, encoded by (MMARE11_RS02340 and MMARE11_RS05765 and sdhA and sdhC) or (MMARE11_RS02345 and MMARE11_RS05765 and sdhA and sdhC) or (MMARE11_RS05755 and MMARE11_RS05765 and sdhA and sdhC).
- FADH2 + Fumarate → FAD + Succinate in the cytosol. Succinate dehydrogenase (EC 1.3.5.1), encoded by MMARE11_RS05630 or (MMARE11_RS02340 and MMARE11_RS05765 and sdhA and sdhC) or (MMARE11_RS02345 and MMARE11_RS05765 and sdhA and sdhC) or (MMARE11_RS05755 and MMARE11_RS05765 and sdhA and sdhC).

Subsystem: Citric Acid Cycle